One subsystem of pAo (panAsp-GEM), a genome-scale metabolic model of Aspergillus oryzae: 17 reactions and 25 genes.

- H2O + NAD(+) + succinate semialdehyde -> NADH + succinate in the cytoplasm. Succinate-semialdehyde dehydrogenase (EC 1.2.1.16), encoded by cluster_1866 or cluster_3598.
- ATP + L-glutamine + transfer RNA -> AMP + L-glutaminyl-tRNA(Gln) + diphosphate in the mitochondrion. Glutaminyl-tRNA synthetase (EC 6.1.1.18), encoded by cluster_4941.
- L-glutamate -> CO2 + gamma-aminobutyrate in the cytoplasm. Glutamate decarboxylase (EC 4.1.1.15), encoded by cluster_1591 or cluster_1815 or cluster_3238 or cluster_6498.
- succinate semialdehyde + NADP(+) + H2O -> NADPH + succinate in the cytoplasm. Succinate-semialdehyde dehydrogenase (EC 1.2.1.16), encoded by cluster_1866 or cluster_3598.
- 2-oxoglutarate + L-glutamine + NADPH -> 2 L-glutamate + NADP(+) in the cytoplasm. NADPH-dependent glutamate synthase (EC 1.4.1.13), encoded by cluster_228.
- L-glutamate + H2O + NADP(+) <-> 2-oxoglutarate + NADPH + NH3 in the cytoplasm. Glutamate dehydrogenase (EC 1.4.1.4), encoded by cluster_9170 or cluster_9240.
- L-glutamate + NAD(+) + H2O <-> 2-oxoglutarate + NADH + NH3 in the cytoplasm. NAD-dependent glutamate dehydrogenase (EC 1.4.1.2), encoded by cluster_1721.
- ATP + L-glutamate + NH3 -> ADP + L-glutamine + phosphate in the cytoplasm. Glutamine synthetase (EC 6.3.1.2), encoded by cluster_2814 or cluster_4212 or cluster_6070.
- L-glutamine + H2O -> L-glutamate + NH3 in the cytoplasm. Glutaminase (EC 3.5.1.2), encoded by cluster_2597 or cluster_3707 or cluster_815.
- ATP + L-glutamate + transfer RNA -> AMP + L-glutamyl-tRNA(Glu) + diphosphate in the cytoplasm. Glutamyl-tRNA synthetase (EC 6.1.1.17), encoded by cluster_4488.
- beta-D-fructofuranose 6-phosphate + L-glutamine -> D-glucosamine 6-phosphate + L-glutamate in the cytoplasm. Glucosamine-fructose-6-phosphate aminotransferase (EC 2.6.1.16), encoded by cluster_1995.
- acetyl-CoA + D-glucosamine 6-phosphate <-> CoA + N-acetyl-D-glucosamine 6-phosphate in the cytoplasm. Glucosamine-phosphate N-acetyltransferase (EC 2.3.1.4), encoded by cluster_16780 or cluster_2805.
- N-acetyl-D-glucosamine 6-phosphate <-> N-acetyl-D-glucosamine 1-phosphate in the cytoplasm. N-acetylglucosamine-phosphate mutase (EC 5.4.2.3), encoded by cluster_6707.
- ATP + L-glutamine + transfer RNA -> AMP + L-glutaminyl-tRNA(Gln) + diphosphate in the cytoplasm. Glutaminyl-tRNA synthetase (EC 6.1.1.18), encoded by cluster_5173.
- L-glutamate + NAD(+) + H2O <-> 2-oxoglutarate + NADH + NH3 in the mitochondrion. NAD-dependent glutamate dehydrogenase (EC 1.4.1.2), encoded by cluster_1721.
- 2-oxoglutarate + gamma-aminobutyrate -> L-glutamate + succinate semialdehyde in the mitochondrion. 4-aminobutyrate aminotransferase (EC 2.6.1.19), encoded by cluster_8277.
- ATP + L-glutamate + transfer RNA -> AMP + L-glutamyl-tRNA(Glu) + diphosphate in the mitochondrion. Glutamyl-tRNA synthetase (EC 6.1.1.17), encoded by cluster_5667.

Subsystem: Glutamate and glutamine metabolism